# A6HBB5
Organism: Rattus norvegicus (translated from human by orthology)
Identifier: A6HBB5

Regulation collected from pathway and interaction resources:
1. A0A8I6GM82 activates A6HBB5 [HPRD, Lit-BM-17, SIGNOR, SPIKE; PMID 11423130, 16713569]
2. Pax3 activates A6HBB5 [DOMINO, HPRD, Lit-BM-17, SIGNOR, SPIKE; PMID 11423130, 16713569]
3. Rnf10 (E3 ubiquitin-protein ligase RNF10) activates A6HBB5 [Lit-BM-17, SIGNOR; PMID 16335786]
4. Ctnnb1 induces transcription of A6HBB5 [TFactS; PMID 15579438]
5. Mef2a induces transcription of A6HBB5 [ExTRI, ORegAnno; PMID 7623821]
6. Sp1 (Transcription factor Sp1) induces transcription of A6HBB5 [ORegAnno, DoRothEA confidence D; PMID 7623821]
7. Zeb2 represses transcription of A6HBB5 [ARACNe-GTEx, GEREDB, GOA, SIGNOR, TRRUST, DoRothEA confidence A; PMID 20516212]
8. Binding partners, no direction known: A0A0G2K250 [HPRD, SPIKE; PMID 16189514, 16713569]; A0A8I5ZQE3 [HuRI, IntAct; PMID 25416956, 31515488]; A0A8I6GAS1 [HPRD, HuRI, SPIKE; PMID 16189514, 16713569]; A6HIY5 [HPRD, HuRI, SPIKE; PMID 16189514, 16713569]; A6I912 [HINT, HuRI; PMID 26871637]; A6JK76 [HuRI, IntAct; PMID 25416956]; C6EMX5 [HPRD, SPIKE; PMID 16189514, 16713569]; Csf2 [HINT, IntAct; PMID 25910212, 25416956]; D3ZNY7 [HuRI, IntAct; PMID 25416956]; ENSRNOG00000068861 [HPRD, HuRI, SPIKE; PMID 16189514, 16713569]; Efemp1 [HINT, HuRI; PMID 25910212, 26871637]; Emd [HINT, HuRI; PMID 25910212]; Fkbp6 [HINT, HuRI; PMID 25910212]; Hspa2 [HPRD, SPIKE; PMID 16713569]; Krtap10-1 [HuRI, IntAct; PMID 25416956]; Krtap10-10l2 [HuRI, IntAct; PMID 25416956]; Krtap10-1l1 [HuRI, IntAct; PMID 25416956]; Krtap10-8l1 [HuRI, IntAct; PMID 25416956]; Krtap10-9 [HuRI, IntAct; PMID 25416956]; Pak1ip1 [HINT, HuRI; PMID 26871637]; Samm50 [HPRD, SPIKE; PMID 16189514, 17145710]; Smad3 [HINT, IntAct; PMID 25910212, 25416956]; Vip [HPRD, SPIKE; PMID 16189514, 16713569]